Organism: Propionispira arboris. Proteins placed by automatic annotation (unreviewed entries).

Sub-pathway: iminoaspartate from L-aspartate (oxidase route)
Step 1 of 1: L-aspartate oxidase (EC 1.4.3.16). Genes: SAMN05660742_1013 (A0A1H6TH48)
  L-aspartate + O2 = iminosuccinate + H2O2 [RHEA:25876]

Sub-pathway: nicotinate D-ribonucleotide from nicotinate
Step 1 of 1: nicotinate phosphoribosyltransferase (EC 6.3.4.21). Genes: SAMN05660742_102104 (A0A1H6UWK3)
  5-phospho-alpha-D-ribose 1-diphosphate + nicotinate + ATP + H2O = nicotinate beta-D-ribonucleotide + ADP + phosphate + diphosphate [RHEA:36163]
Step 1 of 1: nicotinate phosphoribosyltransferase (EC 6.3.4.21); nicotinate-nucleotide diphosphorylase (carboxylating) (EC 2.4.2.19). Genes: SAMN05660742_11218 (A0A1H7A9E2)
  5-phospho-alpha-D-ribose 1-diphosphate + nicotinate + ATP + H2O = nicotinate beta-D-ribonucleotide + ADP + phosphate + diphosphate [RHEA:36163]
  nicotinate beta-D-ribonucleotide + CO2 + diphosphate = quinolinate + 5-phospho-alpha-D-ribose 1-diphosphate + 2 H(+) [RHEA:12733]

Sub-pathway: quinolinate from iminoaspartate
Step 1 of 1: quinolinate synthase (EC 2.5.1.72). Genes: SAMN05660742_1012 (A0A1H6TBM9)
  iminosuccinate + dihydroxyacetone phosphate = quinolinate + phosphate + 2 H2O + H(+) [RHEA:25888]

Sub-pathway: nicotinate D-ribonucleotide from quinolinate
Step 1 of 1: nicotinate-nucleotide diphosphorylase (carboxylating) (EC 2.4.2.19). Genes: SAMN05660742_1014 (A0A1H6TBV1)
  nicotinate beta-D-ribonucleotide + CO2 + diphosphate = quinolinate + 5-phospho-alpha-D-ribose 1-diphosphate + 2 H(+) [RHEA:12733]

Sub-pathway: deamido-NAD(+) from nicotinate D-ribonucleotide
Step 1 of 1: nicotinate-nucleotide adenylyltransferase (EC 2.7.7.18). Genes: nadD (SAMN05660742_11381, A0A1H7AR68), nadD (SAMN05660742_12350, A0A1H7CMY7)
  nicotinate beta-D-ribonucleotide + ATP + H(+) = deamido-NAD(+) + diphosphate [RHEA:22860]

Sub-pathway: NAD(+) from deamido-NAD(+) (L-Gln route)
Step 1 of 1: NAD(+) synthase (glutamine-hydrolyzing) (EC 6.3.5.1). Genes: SAMN05660742_1058 (A0A1H6XLL1)
  deamido-NAD(+) + L-glutamine + ATP + H2O = L-glutamate + AMP + diphosphate + NAD(+) + H(+) [RHEA:24384]

Pathway: NAD(+) biosynthesis (cofactor biosynthesis) in Propionispira arboris.
